Kif14
Organism: Mus musculus (translated from human by orthology)
Evidence: text mining, prediction, high-throughput screens or automatic expansion of pathway diagrams; not curated as such by hand
Identifier: L0N7N1
Protein name: Kinesin-like protein KIF14

Text-mined or predicted regulation:
1. E2f4 (Transcription factor E2F4) regulates transcription of Kif14 [ENCODE-proximal, HTRIdb, PAZAR, DoRothEA confidence D; PMID 17531812]
2. Transcription factors without a cited paper, each regulates transcription of Kif14: Ctcf, E2f1, Egr1, Esr1, Ets1, Fos, Foxa1, Stat1, Tfap2c, Tp53 [PAZAR, DoRothEA confidence D]; Elf1, Mafk, Nfyb [ENCODE-proximal]; Foxm1 [ARACNe-GTEx, ReMap, DoRothEA confidence C]